Malonyl-CoA biosynthesis in Gracilibacillus ureilyticus

Class: Lipid metabolism. Proteins placed by automatic annotation (unreviewed entries).

Sub-pathway: malonyl-CoA from acetyl-CoA
Step 1 of 1: biotin carboxylase (EC 6.3.4.14). Genes: SAMN04487944_101446 (A0A1H9LYX1)
  N(6)-biotinyl-L-lysyl-[protein] + hydrogencarbonate + ATP = N(6)-carboxybiotinyl-L-lysyl-[protein] + ADP + phosphate + H(+) [RHEA:13501]
Step 1 of 1: acetyl-CoA carboxytransferase (EC 2.1.3.15). Genes: accD (SAMN04487944_11739, A0A1H9UEE2), accA (SAMN04487944_11740, A0A1H9UEF7)
  N(6)-carboxybiotinyl-L-lysyl-[protein] + acetyl-CoA = N(6)-biotinyl-L-lysyl-[protein] + malonyl-CoA [RHEA:54728]
